Carbohydrate-active enzymes of one genome, by CAZy family (locus or protein name [GenBank protein]).
Glycoside Hydrolases (GH) in 56 proteins; GlycosylTransferases (GT) in 51 proteins; Polysaccharide Lyases (PL) in 1 proteins; Carbohydrate Esterases (CE) in 3 proteins; Carbohydrate-Binding Modules (CBM) in 8 proteins

GH1 (6): NG830_22850 [UYL04163.1]; NG830_13105 (fragment) [UYL04010.1]; NG830_12455 [UYL00078.1]; NG830_09590 [UYL03554.1]; NG830_21530 [UYL01731.1]; NG830_04465 [UYL02615.1]
GH2 (2): NG830_05975 [UYL02882.1]; NG830_13340 (UidA) [UYL00236.1]
GH3 (3): NG830_15130 [UYL00566.1]; NG830_12760 (NagZ) [UYL00134.1]; NG830_11500 (BglX) [UYK99905.1]
GH4 (2): NG830_16280 [UYL00774.1]; NG830_21770 [UYL03997.1]
GH8 (1): NG830_04830 [UYL02684.1]
GH10 (1): NG830_06190 [UYL02924.1]
GH13 (3): NG830_14115 (TreY) [UYL00381.1]; NG830_16845 (AmyA) [UYL00878.1]; NG830_02810 [UYL03838.1]
GH15 (2): NG830_22470 [UYL04094.1]; NG830_11465 [UYK99898.1]
GH20 (1): NG830_07200 [UYL03111.1]
GH23 (4): NG830_08125 (SltY) [UYL03276.1]; NG830_21790 (MltC) [UYL01778.1]; NG830_12985 (EmtA) [UYL00174.1]; NG830_20285 (MltF) [UYL01507.1]
GH23+CBM50+CBM50 (1): NG830_09020 (MltD) [UYL03446.1]
GH24 (3): NG830_19215 [UYL01313.1]; NG830_01365 [UYL02044.1]; NG830_09325 [UYL03506.1]
GH28 (2): NG830_05935 [UYL02875.1]; NG830_10655 [UYL03893.1]
GH31 (2): NG830_00795 [UYL01938.1]; NG830_01810 [UYL02128.1]
GH32 (1): NG830_05995 [UYL02886.1]
GH33 (1): NG830_22645 [UYL04123.1]
GH37 (2): NG830_13025 (TreA) [UYL00182.1]; NG830_21875 [UYL03998.1]
GH38 (1): NG830_17130 (MngB) [UYL00930.1]
GH43 (1): NG830_08565 [UYL03363.1]
GH51 (1): NG830_18545 [UYL01186.1]
GH73 (2): NG830_17355 (VgrG) [UYL00964.1]; NG830_12635 (FlgJ) [UYL00111.1]
GH77 (2): NG830_02835 (MalQ) [UYL02316.1]; NG830_14915 (MalQ) [UYL00527.1]
GH102 (1): NG830_21335 (MltA) [UYL01696.1]
GH103 (1): NG830_21035 (MltB) [UYL01639.1]
GH186 (3): NG830_12470 [UYL03913.1]; NG830_18670 [UYL01210.1]; NG830_01705 [UYL02108.1]
GHnc (3): NG830_06465 [UYL02976.1]; NG830_06500 [UYL02983.1]; NG830_12710 (YceG) [UYL00125.1]
GT1 (2): NG830_23150 [UYL04217.1]; NG830_08635 [UYL03375.1]
GT2 (11): NG830_18140 [UYL01108.1]; NG830_06225 [UYL02931.1]; NG830_18135 [UYL01107.1]; NG830_04810 (BcsA) [UYL02680.1]; NG830_12475 (MdoH) [UYL00081.1]; NG830_12145 [UYL00026.1]; NG830_22530 (ArnC) [UYL04105.1]; NG830_03890 (fragment) [UYL02510.1]; NG830_18075 [UYL01095.1]; NG830_06215 [UYL02929.1]; NG830_03910 [UYL02514.1]
GT2+GT2 (1): NG830_16805 [UYL00870.1]
GT4 (5): NG830_18115 [UYL01103.1]; NG830_03875 [UYL02507.1]; NG830_03900 [UYL02512.1]; NG830_03860 [UYL02505.1]; NG830_18130 [UYL01106.1]
GT5 (1): NG830_02870 (GlgA) [UYL02323.1]
GT8 (1): NG830_17845 [UYL01053.1]
GT9 (5): NG830_03850 (RfaC) [UYL02503.1]; NG830_03885 [UYL02509.1]; NG830_03895 (RfaQ) [UYL02511.1]; NG830_03845 (RfaF) [UYL02502.1]; NG830_03865 [UYL02506.1]
GT19 (1): NG830_08895 (LpxB) [UYL03426.1]
GT20 (2): NG830_16555 (OtsA) [UYL00826.1]; NG830_13425 [UYL00253.1]
GT26 (1): NG830_04960 (RffM) [UYL02707.1]
GT28 (1): NG830_08465 (MurG) [UYL03343.1]
GT30 (1): NG830_03905 (WaaA) [UYL02513.1]
GT35 (3): NG830_14920 (MalP) [UYL00528.1]; NG830_02865 (GlgP) [UYL02322.1]; NG830_02840 (MalP) [UYL02317.1]
GT51 (4): NG830_20180 (PbpC) [UYL01486.1]; NG830_02750 (MrcA) [UYL02300.1]; NG830_06925 (MtgA) [UYL03059.1]; NG830_08740 (MrcB) [UYL03395.1]
GT56 (1): NG830_04950 [UYL02705.1]
GT81 (1): NG830_16995 [UYL00906.1]
GT83 (1): NG830_22515 (ArnT) [UYL04102.1]
GT112 (3): NG830_00050 [UYL01820.1]; NG830_00255 [UYL04001.1]; NG830_13250 [UYL00222.1]
GT119 (2): NG830_10845 (MrdB) [UYL03897.1]; NG830_08460 (FtsW) [UYL03342.1]
GT120 (1): NG830_04955 (WzyE) [UYL02706.1]
GT121 (1): NG830_03855 [UYL02504.1]
GT122 (1): NG830_18145 [UYL01109.1]
GTnc (1): NG830_15160 [UYL00572.1]
PL38 (1): NG830_08805 [UYL03408.1]
CE4 (1): NG830_09065 (PuuE) [UYL03454.1]
CE9 (1): NG830_10990 (NagA) [UYL03800.1]
CE11 (1): NG830_08495 (LpxC) [UYL03349.1]
CBM48+GH13 (4): NG830_14120 (TreZ) [UYL00382.1]; NG830_02880 (GlgX) [UYL02325.1]; NG830_02885 (GlgB) [UYL02326.1]; NG830_14110 (GlgX) [UYL00380.1]
CBM50 (2): NG830_16370 (MepM) [UYL00791.1]; NG830_21060 (NlpD) [UYL01643.1]
CBM50+CBM50 (1): NG830_02040 (AmiB) [UYL02171.1]

Name of this entry: Pantoea ananatis JT8-6.